Organism: Sandaracinobacteroides saxicola. Proteins placed by automatic annotation (unreviewed entries).

Sub-pathway: CDP-diacylglycerol from sn-glycerol 3-phosphate
Step 3 of 3: phosphatidate cytidylyltransferase (EC 2.7.7.41). Genes: H3309_05940 (A0A7G5IKW2)
  a 1,2-diacyl-sn-glycero-3-phosphate + CTP + H(+) = a CDP-1,2-diacyl-sn-glycerol + diphosphate [RHEA:16229]

Pathway: CDP-diacylglycerol biosynthesis (phospholipid metabolism) in Sandaracinobacteroides saxicola.
